A KEGG organism pathway
Organism: Thermococcus indicus (Prokaryotes > Archaea > Methanobacteriota > Thermococcus)
Projected from a reference pathway through KEGG orthologs, so not all of it need apply to this organism.

Reaction sequence 1 (genes listed for only part of it):
Step 1: Propanoyl-CoA => (S)-Methylmalonyl-CoA. Reaction R01859. No gene is listed for this step.
Step 2: (S)-Methylmalonyl-CoA <=> (R)-Methylmalonyl-CoA. (R)-Methylmalonyl-CoA <=> (S)-Methylmalonyl-CoA (R02765, EC 5.1.99.1). Catalysed by methylmalonyl-CoA/ethylmalonyl-CoA epimerase: mce (FH039_09235).
Step 3: (R)-Methylmalonyl-CoA <=> Succinyl-CoA (R00833, EC 5.4.99.2). Catalysed by methylmalonyl-CoA mutase, N-terminal domain: FH039_09800; methylmalonyl-CoA mutase, C-terminal domain: FH039_09225.

Further reactions:
* 4-Methyl-2-oxopentanoate => 3-Methylbutanoyl-CoA. 4-Methyl-2-oxopentanoate + CoA + 2 Oxidized ferredoxin <=> 3-Methylbutanoyl-CoA + CO2 + 2 Reduced ferredoxin + H+ (R08566, EC 1.2.7.7). Catalysed by 2-oxoisovalerate ferredoxin oxidoreductase alpha subunit: porA (FH039_11785); 2-oxoisovalerate ferredoxin oxidoreductase beta subunit: FH039_11790; 2-oxoisovalerate ferredoxin oxidoreductase delta subunit: FH039_11780; 2-oxoisovalerate/pyruvate ferredoxin oxidoreductase gamma subunit: FH039_11775.
* Acetyl-CoA <=> Acetoacetyl-CoA. 2 Acetyl-CoA <=> CoA + Acetoacetyl-CoA (R00238, EC 2.3.1.9). Catalysed by acetyl-CoA C-acetyltransferase: FH039_10775.
* Acetyl-CoA + Acetoacetyl-CoA => (S)-3-Hydroxy-3-methylglutaryl-CoA. (S)-3-Hydroxy-3-methylglutaryl-CoA + CoA <=> Acetyl-CoA + H2O + Acetoacetyl-CoA (R01978, EC 2.3.3.10). Catalysed by hydroxymethylglutaryl-CoA synthase: FH039_10770.
* 3-Methyl-2-oxobutanoic acid => 2-Methylpropanoyl-CoA. 3-Methyl-2-oxobutanoic acid + CoA + 2 Oxidized ferredoxin <=> 2-Methylpropanoyl-CoA + CO2 + 2 Reduced ferredoxin + H+ (R07160, EC 1.2.7.7). Catalysed by 2-oxoisovalerate ferredoxin oxidoreductase alpha subunit: porA; 2-oxoisovalerate ferredoxin oxidoreductase beta subunit: FH039_11790; 2-oxoisovalerate ferredoxin oxidoreductase delta subunit: FH039_11780; 2-oxoisovalerate/pyruvate ferredoxin oxidoreductase gamma subunit: FH039_11775.
* (S)-3-Methyl-2-oxopentanoic acid => (S)-2-Methylbutanoyl-CoA. (S)-3-Methyl-2-oxopentanoic acid + CoA + 2 Oxidized ferredoxin <=> (S)-2-Methylbutanoyl-CoA + CO2 + 2 Reduced ferredoxin + H+ (R08567, EC 1.2.7.7). Catalysed by 2-oxoisovalerate ferredoxin oxidoreductase alpha subunit: porA; 2-oxoisovalerate ferredoxin oxidoreductase beta subunit: FH039_11790; 2-oxoisovalerate ferredoxin oxidoreductase delta subunit: FH039_11780; 2-oxoisovalerate/pyruvate ferredoxin oxidoreductase gamma subunit: FH039_11775.

Compounds on the reference map, across all species:
Acetyl-CoA; Thiamin diphosphate; Succinyl-CoA; Propanoyl-CoA; L-Leucine; 3-Methyl-2-oxobutanoic acid; Acetoacetate; L-Valine; 4-Methyl-2-oxopentanoate; Acetoacetyl-CoA; 2-Methyl-3-oxopropanoate; (S)-3-Hydroxy-3-methylglutaryl-CoA; L-Isoleucine; 2-Methylpropanoyl-CoA; (S)-3-Methyl-2-oxopentanoic acid; (S)-Methylmalonyl-CoA; (R)-3-Amino-2-methylpropanoate; (R)-Methylmalonyl-CoA; Methylmalonate; 3-Methylbutanoyl-CoA; 3-Methylcrotonyl-CoA; 3-Methylglutaconyl-CoA; L-3-Aminoisobutanoate; 2-Methylacetoacetyl-CoA; 2-Methylbut-2-enoyl-CoA; 2-Methylprop-2-enoyl-CoA; (2S,3S)-3-Hydroxy-2-methylbutanoyl-CoA; Branched chain fatty acid; 3-Hydroxyisovaleryl-CoA; (S)-3-Hydroxyisobutyryl-CoA; (S)-3-Hydroxyisobutyrate; (S)-Methylmalonate semialdehyde; Enzyme N6-(lipoyl)lysine; Enzyme N6-(dihydrolipoyl)lysine; 3-Methyl-1-hydroxybutyl-ThPP; [Dihydrolipoyllysine-residue (2-methylpropanoyl)transferase] S-(3-methylbutanoyl)dihydrolipoyllysine; 2-Methyl-1-hydroxypropyl-ThPP; [Dihydrolipoyllysine-residue (2-methylpropanoyl)transferase] S-(2-methylpropanoyl)dihydrolipoyllysine; 2-Methyl-1-hydroxybutyl-ThPP; [Dihydrolipoyllysine-residue (2-methylpropanoyl)transferase] S-(2-methylbutanoyl)dihydrolipoyllysine; (S)-2-Methylbutanoyl-CoA; 3-Hydroxyisovalerate

The pathway described above: Valine, leucine and isoleucine degradation - Thermococcus indicus
KEGG pathway tic00280
Class: Metabolism > Amino acid metabolism

Related pathways:
* Citrate cycle (TCA cycle); Pyrimidine metabolism; Valine, leucine and isoleucine biosynthesis; Propanoate metabolism; Terpenoid backbone biosynthesis
